A KEGG organism pathway
Organism: Pelagovum pacificum (Prokaryotes > Bacteria > Alphaproteobacteria > Pelagovum)
The steps and any description are KEGG's general ones. This genome's genes are matched to them by orthology.

Genes:
- I8N54_07230: 5-formyltetrahydrofolate cyclo-ligase [K01934; EC 6.3.3.2]
- I8N54_13185: hypothetical protein [K01934; EC 6.3.3.2]
- I8N54_13200: hypothetical protein [K01934; EC 6.3.3.2]
- I8N54_01615: serine hydroxymethyltransferase [K00600; EC 2.1.2.1]
- I8N54_06510: homocysteine S-methyltransferase family protein [K00548; EC 2.1.1.13]
- metH (I8N54_06515): methionine synthase [K00548; EC 2.1.1.13]
- bmt (I8N54_06775): betaine--homocysteine S-methyltransferase [K00548; EC 2.1.1.13]
- I8N54_09745: methyltetrahydrofolate cobalamin methyltransferase [K00548; EC 2.1.1.13]

This pathway is Folate transport and metabolism - Pelagovum pacificum.
KEGG pathway ppaf04981
Class: Organismal Systems > Digestive system
